Fatty acid beta-oxidation in Botryotinia narcissicola

Class: Lipid metabolism. Proteins placed by automatic annotation (unreviewed entries).

Other members. Genes: BOTNAR_0177g00100 (A0A4Z1IAM4), BOTNAR_0047g00120 (A0A4Z1J0E8)
